Vitamin B6 metabolism in Enterobacter mori LMG 25706
Subsystem of AGORA2 Enterobacter mori LMG 25706, a genome-scale metabolic model of Enterobacter mori LMG 25706, version 2.01. It holds 13 reactions and 12 genes.

- D-Erythrose 4-phosphate + Water + Nicotinamide adenine dinucleotide <=> 4-Phospho-D-erythronate + 2 proton + Nicotinamide adenine dinucleotide - reduced in the cytosol. Erythrose 4-phosphate dehydrogenase (EC 1.2.1.72), encoded by (ENTMO_RS0109960 or ENTMO_RS0115480 or ENTMO_RS0111780) or ENTMO_RS0120020.
- 4-Phospho-D-erythronate + Nicotinamide adenine dinucleotide <=> proton + Nicotinamide adenine dinucleotide - reduced + 2-Oxo-3-hydroxy-4-phosphobutanoate in the cytosol. Erythronate 4-phosphate (4per) dehydrogenase (EC 1.1.1.290), encoded by ENTMO_RS0116410.
- L-glutamate + 2-Oxo-3-hydroxy-4-phosphobutanoate <=> 2-Oxoglutarate + O-Phospho-4-hydroxy-L-threonine in the cytosol. O-Phospho-4-hydroxy-L-threonine:2-oxoglutarate aminotransferase (EC 2.6.1.52), encoded by ENTMO_RS0108420.
- Water + O-Phospho-4-hydroxy-L-threonine => 4-Hydroxy-L-threonine + hydrogenphosphate in the cytosol. 4-Hydroxy-L-threonine synthase (EC 4.2.3.1), encoded by ENTMO_RS0102845.
- Nicotinamide adenine dinucleotide + O-Phospho-4-hydroxy-L-threonine <=> 2-Amino-3-oxo-4-phosphonooxybutyrate + proton + Nicotinamide adenine dinucleotide - reduced in the cytosol. NAD-dependent threonine 4-phosphate dehydrogenase (EC 1.1.1.262), encoded by ENTMO_RS0102705 or ENTMO_RS0112185.
- 3-Amino-2-oxopropyl phosphate + 1-deoxy-D-xylulose 5-phosphate => 2 Water + proton + Pyridoxine 5-phosphate + hydrogenphosphate in the cytosol. pyridoxine 5-phosphate synthase (EC 2.6.99.2), encoded by ENTMO_RS0118080.
- O2 + Pyridoxine 5-phosphate => Hydrogen peroxide + Pyridoxal 5-phosphate in the cytosol. Pyridoxine 5-Phosphate Oxidase (EC 1.4.3.5), encoded by ENTMO_RS0110705.
- Nicotinamide adenine dinucleotide + Pyridoxine 5-phosphate => proton + Nicotinamide adenine dinucleotide - reduced + Pyridoxal 5-phosphate in the cytosol. pyridoxine 5-phosphate oxidase (anaerboic (EC 1.4.3.5), no gene assigned.
- Glyceraldehyde 3-phosphate + L-glutamine + D-ribulose 5-phosphate(2-) => L-glutamate + 3 Water + proton + hydrogenphosphate + Pyridoxal 5-phosphate in the cytosol. Pyridoxine biosynthesis glutamine amidotransferase (EC 2.4.2.-), no gene assigned.
- ATP + Pyridoxamine => ADP + proton + Pyridoxamine 5-phosphate in the cytosol. Pyridoxamine Kinase (EC 2.7.1.35), encoded by ENTMO_RS0117485.
- Water + O2 + Pyridoxamine 5-phosphate => Hydrogen peroxide + Ammonium + Pyridoxal 5-phosphate in the cytosol. Pyridoxamine 5-Phosphate Oxidase (EC 1.4.3.5), encoded by ENTMO_RS0110705.
- ATP + Pyridoxal => ADP + proton + Pyridoxal 5-phosphate in the cytosol. Pyridoxal Kinase (EC 2.7.1.35), encoded by ENTMO_RS0117485.
- ATP + Pyridoxine => ADP + proton + Pyridoxine 5-phosphate in the cytosol. Pyridoxine Kinase (EC 2.7.1.35), encoded by ENTMO_RS0117485.